Organism: Microbacterium ulmi. Proteins placed by automatic annotation (unreviewed entries).

Sub-pathway: dimethylallyl diphosphate from (2E)-4-hydroxy-3-methylbutenyl diphosphate
Step 1 of 1: 4-hydroxy-3-methylbut-2-enyl diphosphate reductase (EC 1.17.7.4). Genes: ispH (HLA99_00435, A0A7Y2LXD0)
  isopentenyl diphosphate + 2 oxidized [2Fe-2S]-[ferredoxin] + H2O = (2E)-4-hydroxy-3-methylbut-2-enyl diphosphate + 2 reduced [2Fe-2S]-[ferredoxin] + 2 H(+) [RHEA:24488]
  dimethylallyl diphosphate + 2 oxidized [2Fe-2S]-[ferredoxin] + H2O = (2E)-4-hydroxy-3-methylbut-2-enyl diphosphate + 2 reduced [2Fe-2S]-[ferredoxin] + 2 H(+) [RHEA:24825]

Pathway: dimethylallyl diphosphate biosynthesis (isoprenoid biosynthesis) in Microbacterium ulmi.
